L-tryptophan biosynthesis in Phytophthora infestans T30-4

Class: Amino-acid biosynthesis. Proteins placed by automatic annotation (unreviewed entries).

Sub-pathway: L-tryptophan from chorismate
Step 4 of 5: indole-3-glycerol-phosphate synthase (EC 4.1.1.48); phosphoribosylanthranilate isomerase (EC 5.3.1.24). Genes: PITG_05318 (D0N427)
  1-(2-carboxyphenylamino)-1-deoxy-D-ribulose 5-phosphate + H(+) = (1S,2R)-1-C-(indol-3-yl)glycerol 3-phosphate + CO2 + H2O [RHEA:23476]
  N-(5-phospho-beta-D-ribosyl)anthranilate = 1-(2-carboxyphenylamino)-1-deoxy-D-ribulose 5-phosphate [RHEA:21540]
Step 5 of 5: tryptophan synthase (EC 4.2.1.20). Genes: PITG_00221 (D0MQ90), PITG_05805 (D0N5Q5)
  (1S,2R)-1-C-(indol-3-yl)glycerol 3-phosphate + L-serine = D-glyceraldehyde 3-phosphate + L-tryptophan + H2O [RHEA:10532]

Not placed at a step:
Other members. Genes: PITG_01711 (D0MTW7)
